glucosinolate biosynthesis from tyrosine

Organism: Zea mays Il14H
Source: MaizeGDB_E2P2_Il14H E2P2 pathway table (computationally predicted pathway/genome database)
The source copy stores no step order; order and directions below are inferred from shared metabolites.

Reaction steps:
1. L-tyrosine + dioxygen + a reduced [NADPH-hemoprotein reductase] => N-hydroxy-L-tyrosine + H2O + an oxidized [NADPH-hemoprotein reductase] + H+ (EC 1.14.13.41; TYROSINE-N-MONOOXYGENASE-RXN)
   no enzyme is linked to this step in the database
2. N-hydroxy-L-tyrosine + dioxygen + a reduced [NADPH-hemoprotein reductase] => N,N-dihydroxy-L-tyrosine + an oxidized [NADPH-hemoprotein reductase] + H2O (EC 1.14.13.41; RXN-7748)
   no enzyme is linked to this step in the database
3. H+ + N,N-dihydroxy-L-tyrosine => (E)-4-hydroxyphenylacetaldehyde oxime + CO2 + H2O (EC 1.14.13.41; RXN-7749)
   no enzyme is linked to this step in the database
4. (E)-4-hydroxyphenylacetaldehyde oxime + dioxygen + a reduced [NADPH-hemoprotein reductase] => 1-aci-nitro-2-(4-hydroxyphenyl)ethane + an oxidized [NADPH-hemoprotein reductase] + H2O (RXN-18756)
   no enzyme is linked to this step in the database
5. 1-aci-nitro-2-(4-hydroxyphenyl)ethane + glutathione => (E)-1-(glutathion-S-yl)-N-hydroxy-2-(4-hydroxyphenyl)ethan-1-imine + H2O (RXN-18757; spontaneous)
6. (E)-1-(glutathion-S-yl)-N-hydroxy-2-(4-hydroxyphenyl)ethan-1-imine + H2O => (E)-1-(L-cysteinylglycin-S-yl)-N-hydroxy-2-(4-hydroxyphenyl)ethan-1-imine + L-glutamate (EC 3.4.19.16; RXN-18759)
   enzyme: glucosinolate gamma-glutamyl hydrolase, encoded by Zm00028ab054030, Zm00028ab101700, Zm00028ab212530, Zm00028ab223380
7. (E)-1-(L-cysteinylglycin-S-yl)-N-hydroxy-2-(4-hydroxyphenyl)ethan-1-imine + H2O => (E)-1-(L-cystein-S-yl)-N-hydroxy-2-(4-hydroxyphenyl)ethan-1-imine + glycine (EC 3.4.13.23; RXN-19595)
   no enzyme is linked to this step in the database
8. (E)-1-(L-cystein-S-yl)-N-hydroxy-2-(4-hydroxyphenyl)ethan-1-imine + H2O => (Z)-N-hydroxy-2-(4-hydroxyphenyl)acetimidothioate + pyruvate + ammonium + H+ (EC 4.4.1.13; RXN-19596)
   no enzyme is linked to this step in the database
9. (E)-1-(L-cysteinylglycin-S-yl)-N-hydroxy-2-(4-hydroxyphenyl)ethan-1-imine + H2O => (Z)-N-hydroxy-2-(4-hydroxyphenyl)acetimidothioate + L-seryl-glycine + H+ (EC 4.4.1.M2; RXN-18760)
   no enzyme is linked to this step in the database
   follows step 6
10. UDP-α-D-glucose + (Z)-N-hydroxy-2-(4-hydroxyphenyl)acetimidothioate => desulfosinalbin + UDP (EC 2.4.1.195; RXN-18761)
   no enzyme is linked to this step in the database
   follows step 8
11. 3'-phosphoadenylyl-sulfate + desulfosinalbin => adenosine 3',5'-bisphosphate + sinalbin + H+ (EC 2.8.2.24; RXN-18762)
   enzyme: aromatic desulfoglucosinolate sulfotransferase, encoded by Zm00028ab053800, Zm00028ab053810

Genes (6): Zm00028ab054030, Zm00028ab101700, Zm00028ab212530, Zm00028ab223380, Zm00028ab053800, Zm00028ab053810

Identifier: PWY-7901
Pathway class: Glucosinolate Biosynthesis
Expected taxonomic range: Brassicales
